Organism: Reinekea blandensis MED297. Proteins placed by automatic annotation (unreviewed entries).

Sub-pathway: acetoacetate and fumarate from L-phenylalanine
Step 1 of 6: phenylalanine 4-monooxygenase (EC 1.14.16.1). Genes: MED297_04112 (A4BG27)
  (6R)-L-erythro-5,6,7,8-tetrahydrobiopterin + L-phenylalanine + O2 = (4aS,6R)-4a-hydroxy-L-erythro-5,6,7,8-tetrahydrobiopterin + L-tyrosine [RHEA:20273]

Pathway: L-phenylalanine degradation (amino-acid degradation) in Reinekea blandensis MED297.
